L-cysteine biosynthesis in Bailinhaonella thermotolerans

Class: Amino-acid biosynthesis. Proteins placed by automatic annotation (unreviewed entries).

Sub-pathway: L-cysteine from L-homocysteine and L-serine
Step 1 of 2: cystathionine beta-synthase (EC 4.2.1.22). Genes: D5H75_10905 (A0A3A4ATJ5)
  L-homocysteine + L-serine = L,L-cystathionine + H2O [RHEA:10112]
